Glycine, serine and threonine metabolism in Kluyveromyces lactis
Subsystem of Kluyveromyces_lactis (Yeast-Species-GEMs, models), a genome-scale metabolic model of Kluyveromyces lactis. It holds 47 reactions and 36 genes.

- 4-(phosphonooxy)-L-threonine + H2O => 4-hydroxy-L-threonine + phosphate in the cytoplasm. 4-hydroxy-L-threonine synthase (EC 4.2.3.1), encoded by THR4 [Q6CTY8_KLULA]. KEGG R05086; MetaNetX MNXR95024.
- glyoxylate + L-alanine => L-glycine + pyruvate in the cytoplasm. alanine glyoxylate aminotransferase (EC 2.6.1.44), encoded by AGX1 [Q6CKQ2_KLULA]. KEGG R00369; MetaNetX MNXR95618.
- L-serine + THF <=> 5,10-methylenetetrahydrofolate + H2O + L-glycine in the cytoplasm. glycine hydroxymethyltransferase (EC 2.1.2.1), encoded by SHM2 [YLR058C]. KEGG R00945; MetaNetX MNXR100142.
- ATP + L-aspartate => 4-phospho-L-aspartate + ADP in the cytoplasm. aspartate kinase (EC 2.7.2.4), encoded by HOM3 [Q6CID1_KLULA]. KEGG R00480; MetaNetX MNXR96085.
- 4-phospho-L-aspartate + H+ + NADPH => L-aspartate 4-semialdehyde + NADP(+) + phosphate in the cytoplasm. aspartate-semialdehyde dehydrogenase (EC 1.2.1.11), encoded by HOM2 [Q6CQJ0_KLULA]. KEGG R02291; MetaNetX MNXR96039.
- H+ + L-aspartate 4-semialdehyde + NADH => L-homoserine + NAD in the cytoplasm. homoserine dehydrogenase (NADH) (EC 1.1.1.3), encoded by HOM6 [Q6CWI3_KLULA]. KEGG R01775; MetaNetX MNXR100734.
- ATP + L-homoserine => ADP + H+ + O-phospho-L-homoserine in the cytoplasm. homoserine kinase (EC 2.7.1.39), encoded by THR1 [Q6CNL8_KLULA]. KEGG R01771; MetaNetX MNXR100737.
- H2O + O-phospho-L-homoserine => L-threonine + phosphate in the cytoplasm. threonine synthase (EC 4.2.3.1), encoded by THR4 [Q6CTY8_KLULA]. KEGG R01466; MetaNetX MNXR104846.
- L-threonine => 2-oxobutanoate + ammonium in the cytoplasm. L-threonine deaminase (EC 4.3.1.17, 4.3.1.19), encoded by CHA1 [Q6CV26_KLULA]. MetaNetX MNXR104714.
- L-threonine => acetaldehyde + L-glycine in the cytoplasm. threonine aldolase (EC 4.1.2.48), encoded by GLY1 [Q6CJQ6_KLULA]. KEGG R00751; MetaNetX MNXR104833.
- H+ + L-aspartate 4-semialdehyde + NADPH => L-homoserine + NADP(+) in the cytoplasm. homoserine dehydrogenase (NADP) (EC 1.1.1.3), encoded by HOM6 [Q6CWI3_KLULA]. KEGG R01775; MetaNetX MNXR100734.
- L-allothreonine + NADP(+) <=> H+ + L-2-amino-3-oxobutanoate + NADPH in the cytoplasm. L-allo-threonine dehydrogenase (EC 1.1.1.381), encoded by YMR226C [Q6CVY7_KLULA]. MetaNetX MNXR96121.
- L-serine + NADP(+) => H+ + L-alpha-formylglycine + NADPH in the cytoplasm. L-serine dehydrogenase (EC 1.1.1.381), encoded by YMR226C [Q6CVY7_KLULA]. KEGG R06126; MetaNetX MNXR101242.
- 1,3-bisphospho-D-glycerate <=> 2,3-bisphospho-D-glyceric acid + H+ in the cytoplasm. diphosphoglyceromutase (EC 5.4.2.11), encoded by GPM1 [Q6CNK3_KLULA]. KEGG R01662; MetaNetX MNXR107112.
- L-serine + THF <=> 5,10-methylenetetrahydrofolate + H2O + L-glycine in the mitochondrion. glycine hydroxymethyltransferase (EC 2.1.2.1), encoded by SHM1 [GLYM_KLULA]. KEGG R00945; MetaNetX MNXR100142.
- H+ + L-glycine + succinyl-CoA => 5-aminolevulinate + CO2 + CoA in the mitochondrion. 5-aminolevulinate synthase (EC 2.3.1.37), encoded by HEM1 [HEM1_KLULA]. KEGG R00830; MetaNetX MNXR95695.
- L-glycine + NAD + THF => 5,10-methylenetetrahydrofolate + ammonium + CO2 + NADH in the mitochondrion. glycine cleavage system (EC 1.4.4.2, 1.8.1.4, 2.1.2.10), encoded by GCV3 [Q6CY31_KLULA] and GCV1 [Q6CW56_KLULA] and LPD1 [Q6CR80_KLULA] and GCV2 [Q6CR09_KLULA].
- H+ + L-glycine + lipoamide => CO2 + S(8)-aminomethyldihydrolipoamide in the mitochondrion. glycine-cleavage complex (lipoamide) (EC 1.4.4.2, 1.8.1.4, 2.1.2.10), encoded by GCV3 [Q6CY31_KLULA] and GCV1 [Q6CW56_KLULA] and LPD1 [Q6CR80_KLULA] and GCV2 [Q6CR09_KLULA]. MetaNetX MNXR100065.
- S(8)-aminomethyldihydrolipoamide + THF => 5,10-methylenetetrahydrofolate + ammonium + dihydrolipoamide in the mitochondrion. glycine-cleavage system (lipoamide) (EC 1.4.4.2, 1.8.1.4, 2.1.2.10), encoded by GCV3 [Q6CY31_KLULA] and GCV1 [Q6CW56_KLULA] and LPD1 [Q6CR80_KLULA] and GCV2 [Q6CR09_KLULA].
- dihydrolipoamide + NAD => H+ + lipoamide + NADH in the mitochondrion. glycine-cleavage complex (lipoamide) (EC 1.2.4.2, 1.4.4.2, 1.8.1.4, 2.1.2.10, 2.3.1.61), encoded by (GCV3 [Q6CY31_KLULA] and GCV1 [Q6CW56_KLULA] and LPD1 [Q6CR80_KLULA] and GCV2 [Q6CR09_KLULA]) or (KGD2 [Q6CQK0_KLULA] and LPD1 [Q6CR80_KLULA] and KGD1 [Q6CLA7_KLULA]). KEGG R01698; MetaNetX MNXR100066.
- 2-oxoglutarate + H+ + lipoamide => CO2 + S(8)-succinyldihydrolipoamide in the mitochondrion. oxoglutarate dehydrogenase (lipoamide) (EC 1.2.4.2, 1.8.1.4, 2.3.1.61), encoded by KGD2 [Q6CQK0_KLULA] and LPD1 [Q6CR80_KLULA] and KGD1 [Q6CLA7_KLULA]. MetaNetX MNXR95657.
- CoA + S(8)-succinyldihydrolipoamide => dihydrolipoamide + succinyl-CoA in the mitochondrion. oxoglutarate dehydrogenase (dihydrolipoamide S-succinyltransferase) (EC 1.2.4.2, 1.8.1.4, 2.3.1.61), encoded by KGD2 [Q6CQK0_KLULA] and LPD1 [Q6CR80_KLULA] and KGD1 [Q6CLA7_KLULA]. MetaNetX MNXR95656.
- H+ + L-glycine + lipoylprotein => CO2 + S(8)-aminomethyldihydrolipoylprotein in the mitochondrion. glycine-cleavage complex (lipoylprotein) (EC 1.4.4.2, 1.8.1.4, 2.1.2.10), encoded by GCV3 [Q6CY31_KLULA] and GCV1 [Q6CW56_KLULA] and LPD1 [Q6CR80_KLULA] and GCV2 [Q6CR09_KLULA]. KEGG R03425; MetaNetX MNXR100067.
- S(8)-aminomethyldihydrolipoylprotein + THF => 5,10-methylenetetrahydrofolate + ammonium + dihydrolipoylprotein in the mitochondrion. glycine-cleavage complex (lipoylprotein) (EC 1.4.4.2, 1.8.1.4, 2.1.2.10), encoded by GCV3 [Q6CY31_KLULA] and GCV1 [Q6CW56_KLULA] and LPD1 [Q6CR80_KLULA] and GCV2 [Q6CR09_KLULA].
- dihydrolipoylprotein + NAD => H+ + lipoylprotein + NADH in the mitochondrion. glycine-cleavage complex (lipoylprotein) (EC 1.4.4.2, 1.8.1.4, 2.1.2.10), encoded by GCV3 [Q6CY31_KLULA] and GCV1 [Q6CW56_KLULA] and LPD1 [Q6CR80_KLULA] and GCV2 [Q6CR09_KLULA]. KEGG R03815; MetaNetX MNXR100069.
- L-allothreonine => acetaldehyde + L-glycine in the cytoplasm. L-allo-threonine aldolase (EC 4.1.2.48), encoded by GLY1 [Q6CJQ6_KLULA]. KEGG R06171; MetaNetX MNXR104834.
- L-threonine => 2-oxobutanoate + ammonium in the mitochondrion. L-threonine deaminase (EC 4.3.1.19), encoded by ILV1 [Q6CMJ3_KLULA]. MetaNetX MNXR104714.
- 3-phosphonato-D-glycerate(3-) + NAD => 3-phospho-hydroxypyruvate + H+ + NADH in the cytoplasm. phosphoglycerate dehydrogenase (EC 1.1.1.399, 1.1.1.95), encoded by SER3 [YER081W] or KLLA0_C09306g [Q6CTX5_KLULA]. KEGG R01513; MetaNetX MNXR102527.
- 3-phospho-hydroxypyruvate + L-glutamate => 2-oxoglutarate + 3-phospho-serine in the cytoplasm. phosphoserine transaminase (EC 2.6.1.52), encoded by SER1 [Q6CUH4_KLULA]. KEGG R04173; MetaNetX MNXR103225.
- 3-phospho-serine + H2O => L-serine + phosphate in the cytoplasm. phosphoserine phosphatase (L-serine) (EC 3.1.3.3), encoded by SER2 [Q6CN02_KLULA]. KEGG R00582; MetaNetX MNXR103260.
- L-homocysteine + L-serine => H2O + L-cystathionine in the cytoplasm. cystathionine beta-synthase (EC 4.2.1.22), encoded by CYS4 [Q6CKN5_KLULA]. KEGG R01290; MetaNetX MNXR97019.
- H2O + L-cystathionine => 2-oxobutanoate + ammonium + L-cysteine in the cytoplasm. cystathionine g-lyase (EC 4.4.1.1), encoded by CYS3 [Q6CKV1_KLULA]. MetaNetX MNXR97012.
- L-cysteine + O-succinyl-L-homoserine <=> H+ + L-cystathionine + succinate in the cytoplasm. O-succinylhomoserine lyase (L-cysteine) (EC 4.4.1.1), encoded by YLL058W or YML082W [Q6CWG2_KLULA] or CYS3 [Q6CKV1_KLULA]. KEGG R03260; MetaNetX MNXR104380.
- L-serine => ammonium + pyruvate in the cytoplasm. L-serine deaminase (EC 4.3.1.17, 4.3.1.19), encoded by CHA1 [Q6CV26_KLULA]. MetaNetX MNXR104339.
- 1-C-(indol-3-yl)glycerol 3-phosphate + L-serine => glyceraldehyde 3-phosphate + H2O + L-tryptophan in the cytoplasm. tryptophan synthase (indoleglycerol phosphate) (EC 4.2.1.20), encoded by TRP5 [Q6CNQ8_KLULA]. MetaNetX MNXR132685.
- 3-phosphonato-D-glycerate(3-) <=> 2-phospho-D-glyceric acid in the cytoplasm. phosphoglycerate mutase (EC 5.4.2.11), encoded by KLLA0_C06908g [Q6CU83_KLULA] or GPM1 [Q6CNK3_KLULA]. KEGG R01518; MetaNetX MNXR102547.
- CoA + NAD + pyruvate => acetyl-CoA + CO2 + NADH in the mitochondrion. pyruvate dehydrogenase (EC 1.2.4.1, 1.8.1.4, 2.3.1.12), encoded by PDB1 [Q6CKM3_KLULA] and PDA1 [ODPA_KLULA] and LPD1 [Q6CR80_KLULA] and PDX1 [Q6CNU8_KLULA] and LAT1 [Q6CL95_KLULA]. KEGG R00209; MetaNetX MNXR102425.
- 5,10-methenyl-THF + H2O => 5-formyltetrahydrofolic acid + H+ in the mitochondrion. tetrahydrofolate aminomethyltransferase (EC 1.4.4.2, 1.8.1.4, 2.1.2.10), encoded by GCV3 [Q6CY31_KLULA] and GCV1 [Q6CW56_KLULA] and LPD1 [Q6CR80_KLULA] and GCV2 [Q6CR09_KLULA]. MetaNetX MNXR99614.
- sedoheptulose 1,7-bisphosphate => phosphate + sedoheptulose 7-phosphate in the cytoplasm. sedoheptulose bisphosphatase (EC 3.1.3.37), encoded by SHB17 [Q6CN66_KLULA]. KEGG R01845; MetaNetX MNXR104279.
- CDP-diacylglycerol (1-16:0, 2-16:1) + L-serine => H+ + CMP + phosphatidyl-L-serine (1-16:0, 2-16:1) in the endoplasmic reticulum membrane. PS synthase (1-16:0, 2-16:1), ER membrane (EC 2.7.8.8), encoded by CHO1 [Q6CKK6_KLULA].
- CDP-diacylglycerol (1-16:1, 2-16:1) + L-serine => H+ + CMP + phosphatidyl-L-serine (1-16:1, 2-16:1) in the endoplasmic reticulum membrane. PS synthase (1-16:1, 2-16:1), ER membrane (EC 2.7.8.8), encoded by CHO1 [Q6CKK6_KLULA].
- CDP-diacylglycerol (1-18:0, 2-16:1) + L-serine => H+ + CMP + phosphatidyl-L-serine (1-18:0, 2-16:1) in the endoplasmic reticulum membrane. PS synthase (1-18:0, 2-16:1), ER membrane (EC 2.7.8.8), encoded by CHO1 [Q6CKK6_KLULA].
- CDP-diacylglycerol (1-18:1, 2-16:1) + L-serine => H+ + CMP + phosphatidyl-L-serine (1-18:1, 2-16:1) in the endoplasmic reticulum membrane. PS synthase (1-18:1, 2-16:1), ER membrane (EC 2.7.8.8), encoded by CHO1 [Q6CKK6_KLULA].
- CDP-diacylglycerol (1-16:0, 2-18:1) + L-serine => H+ + CMP + phosphatidyl-L-serine (1-16:0, 2-18:1) in the endoplasmic reticulum membrane. PS synthase (1-16:0, 2-18:1), ER membrane (EC 2.7.8.8), encoded by CHO1 [Q6CKK6_KLULA].
- CDP-diacylglycerol (1-16:1, 2-18:1) + L-serine => H+ + CMP + phosphatidyl-L-serine (1-16:1, 2-18:1) in the endoplasmic reticulum membrane. PS synthase (1-16:1, 2-18:1), ER membrane (EC 2.7.8.8), encoded by CHO1 [Q6CKK6_KLULA].
- CDP-diacylglycerol (1-18:0, 2-18:1) + L-serine => H+ + CMP + phosphatidyl-L-serine (1-18:0, 2-18:1) in the endoplasmic reticulum membrane. PS synthase (1-18:0, 2-18:1), ER membrane (EC 2.7.8.8), encoded by CHO1 [Q6CKK6_KLULA].
- CDP-diacylglycerol (1-18:1, 2-18:1) + L-serine => H+ + CMP + phosphatidyl-L-serine (1-18:1, 2-18:1) in the endoplasmic reticulum membrane. PS synthase (1-18:1, 2-18:1), ER membrane (EC 2.7.8.8), encoded by CHO1 [Q6CKK6_KLULA].